# Carbohydrate metabolism > sucrose metabolism > degradation

Organism: Aegilops tauschii
Source: MapMan bin assignment (PLAZA 5.0)

Carbohydrate metabolism > sucrose metabolism > degradation > invertase activities (20):
- AET4Gv20473400
- AET7Gv20137900
- AET6Gv20051600
- AET4Gv20193300
- AET5Gv21227200
- AET2Gv20860000
- AET7Gv20020400
- AET7Gv20018700
- AET3Gv20474800
- AET3Gv20036200
- AET4Gv20825200
- AET2Gv20669700
- AET7Gv20137500
- AET5Gv21225700
- AET4Gv20136400
- AET7Gv20019200
- AET6Gv20210100
- AET2Gv21077100
- AET3Gv21213700
- AET1Gv20946100

Carbohydrate metabolism > sucrose metabolism > degradation > sucrose synthase (6):
AET2Gv20350000, AET7Gv20089400, AET4Gv20444900, AET2Gv20902400, AET6Gv21012300, AET7Gv20411100

Carbohydrate metabolism > sucrose metabolism > degradation > hexokinase (9):
- AET1Gv20851300
- AET2Gv20012500
- AET3Gv20678500
- AET1Gv20820500
- AET3Gv20661300
- AET1Gv20581600
- AET3Gv20237900
- AET1Gv20304300
- AET3Gv21099000

Carbohydrate metabolism > sucrose metabolism > degradation > fructose kinase (7):
AET7Gv20793600, AET3Gv20891500, AET5Gv21116700, AET7Gv20486000, AET5Gv21116600, AET3Gv20006100, AET5Gv20665700

Identifier: 3.1.4
Parent bin: Carbohydrate metabolism > sucrose metabolism
Child terms with annotated genes: Carbohydrate metabolism > sucrose metabolism > degradation > invertase activities (20); Carbohydrate metabolism > sucrose metabolism > degradation > sucrose synthase (6); Carbohydrate metabolism > sucrose metabolism > degradation > hexokinase (9); Carbohydrate metabolism > sucrose metabolism > degradation > fructose kinase (7)
